Organism: Rhizobium sophorae. Proteins placed by automatic annotation (unreviewed entries).

Sub-pathway: 1-deoxy-D-xylulose 5-phosphate from D-glyceraldehyde 3-phosphate and pyruvate
Step 1 of 1: 1-deoxy-D-xylulose-5-phosphate synthase (EC 2.2.1.7). Genes: dxs (G9X64_23830, A0A7Y3WG84)
  D-glyceraldehyde 3-phosphate + pyruvate + H(+) = 1-deoxy-D-xylulose 5-phosphate + CO2 [RHEA:12605]

Pathway: 1-deoxy-D-xylulose 5-phosphate biosynthesis (metabolic intermediate biosynthesis) in Rhizobium sophorae.
